A KEGG organism pathway
Organism: Ostrinia furnacalis (Asian corn borer) (Eukaryotes > Animals > Insects > Lepidoptera)
The steps and any description are KEGG's general ones. This genome's genes are matched to them by orthology.

Genes:
  114364941: small subunit ribosomal RNA [K01979]
  114351312: 5S ribosomal RNA [K01981]
  114351320: 5S ribosomal RNA [K01981]
  114353965: 5S ribosomal RNA [K01981]
  114353966: 5S ribosomal RNA [K01981]
  114354213: 5S ribosomal RNA [K01981]
  114354214: 5S ribosomal RNA [K01981]
  114354215: 5S ribosomal RNA [K01981]
  114354216: 5S ribosomal RNA [K01981]
  114354217: 5S ribosomal RNA [K01981]
  114354218: 5S ribosomal RNA [K01981]
  114354219: 5S ribosomal RNA [K01981]
  114354220: 5S ribosomal RNA [K01981]
  114354221: 5S ribosomal RNA [K01981]
  114354222: 5S ribosomal RNA [K01981]
  114356175: 5S ribosomal RNA [K01981]
  114356176: 5S ribosomal RNA [K01981]
  114356177: 5S ribosomal RNA [K01981]
  114356178: 5S ribosomal RNA [K01981]
  114356179: 5S ribosomal RNA [K01981]
  114356180: 5S ribosomal RNA [K01981]
  114356181: 5S ribosomal RNA [K01981]
  114356182: 5S ribosomal RNA [K01981]
  114356183: 5S ribosomal RNA [K01981]
  114356184: 5S ribosomal RNA [K01981]
  114356185: 5S ribosomal RNA [K01981]
  114356186: 5S ribosomal RNA [K01981]
  114356187: 5S ribosomal RNA [K01981]
  114356188: 5S ribosomal RNA [K01981]
  114356189: 5S ribosomal RNA [K01981]
  114356190: 5S ribosomal RNA [K01981]
  114356197: 5S ribosomal RNA [K01981]
  114356204: 5S ribosomal RNA [K01981]
  114356205: 5S ribosomal RNA [K01981]
  114357547: 5S ribosomal RNA [K01981]
  114357553: 5S ribosomal RNA [K01981]
  114357560: 5S ribosomal RNA [K01981]
  114357563: 5S ribosomal RNA [K01981]
  114357756: 5S ribosomal RNA [K01981]
  114359249: 5S ribosomal RNA [K01981]
  114359250: 5S ribosomal RNA [K01981]
  114359401: 5S ribosomal RNA [K01981]
  114361377: 5S ribosomal RNA [K01981]
  114361378: 5S ribosomal RNA [K01981]
  114361379: 5S ribosomal RNA [K01981]
  114361380: 5S ribosomal RNA [K01981]
  114361381: 5S ribosomal RNA [K01981]
  114362042: 5S ribosomal RNA [K01981]
  114362043: 5S ribosomal RNA [K01981]
  114362398: 5S ribosomal RNA [K01981]
  114362795: 5S ribosomal RNA [K01981]
  114365249: 5S ribosomal RNA [K01981]
  114365250: 5S ribosomal RNA [K01981]
  114365251: 5S ribosomal RNA [K01981]
  114365252: 5S ribosomal RNA [K01981]
  114365253: 5S ribosomal RNA [K01981]
  114365254: 5S ribosomal RNA [K01981]
  114365255: 5S ribosomal RNA [K01981]
  114365256: 5S ribosomal RNA [K01981]
  114365257: 5S ribosomal RNA [K01981]
  114365258: 5S ribosomal RNA [K01981]
  114365259: 5S ribosomal RNA [K01981]
  114365260: 5S ribosomal RNA [K01981]
  114365261: 5S ribosomal RNA [K01981]
  114365263: 5S ribosomal RNA [K01981]
  114365264: 5S ribosomal RNA [K01981]
  114365265: 5S ribosomal RNA [K01981]
  114365266: 5S ribosomal RNA [K01981]
  114365267: 5S ribosomal RNA [K01981]
  114364940: 5.8S ribosomal RNA [K01986]
  sta (114351376): 40S ribosomal protein SA [K02998]
  RpS2 (114366336): 40S ribosomal protein S2 [K02981]
  RpS3 (114357902): 40S ribosomal protein S3 [K02985]
  RpS4 (114353521): 40S ribosomal protein S4 [K02987]
  RpS5 (114355562): 40S ribosomal protein S5 [K02989]
  RpS6 (114363436): 40S ribosomal protein S6 [K02991]
  RpS7 (114359216): 40S ribosomal protein S7 [K02993]
  RpS8 (114355738): 40S ribosomal protein S8 [K02995]
  RpS9 (114353556): 40S ribosomal protein S9 [K02997]
  RpS10b (114365188): 40S ribosomal protein S10 [K02947]
  RpS11 (114349699): 40S ribosomal protein S11 isoform X1 [K02949]
  RpS12 (114349843): 40S ribosomal protein S12 [K02951]
  RpS13 (114361802): 40S ribosomal protein S13 [K02953]
  RpS14 (114366713): 40S ribosomal protein S14 [K02955]
  RpS15 (114363755): 40S ribosomal protein S15 [K02958]
  RpS15A (114353988): 40S ribosomal protein S15Aa [K02957]
  RpS16 (114354050): 40S ribosomal protein S16 [K02960]
  RpS17 (114351062): 40S ribosomal protein S17 [K02962]
  RpS18 (114354561): 40S ribosomal protein S18 [K02964]
  RpS20 (114363239): 40S ribosomal protein S20 [K02969]
  RpS21 (114366373): 40S ribosomal protein S21 [K02971]
  RpS23 (114355319): 40S ribosomal protein S23 [K02973]
  RpS24 (114361979): 40S ribosomal protein S24 [K02974]
  RpS25 (114364563): 40S ribosomal protein S25 [K02975]
  RpS26 (114358646): 40S ribosomal protein S26 [K02976]
  RpS27 (114364631): 40S ribosomal protein S27 [K02978]
  RpS27A (114353436): ubiquitin-40S ribosomal protein S27a [K02977]
  RpS28b (114356354): 40S ribosomal protein S28 [K02979]
  RpS29 (114364517): 40S ribosomal protein S29 [K02980]
  RpS30 (114356697): ubiquitin-like protein FUBI isoform X1 [K02983]
  Rack1 (114353592): guanine nucleotide-binding protein subunit beta-like protein [K14753]
  mRpS2 (114350111): 28S ribosomal protein S2, mitochondrial [K02967]
  mRpS5 (114360057): 28S ribosomal protein S5, mitochondrial [K02988]
  mRpS6 (114354745): probable 28S ribosomal protein S6, mitochondrial [K02990]
  mRpS7 (114363207): 28S ribosomal protein S7, mitochondrial [K02992]
  mRpS9 (114363423): 28S ribosomal protein S9, mitochondrial [K02996]
  mRpS10 (114363581): 28S ribosomal protein S10, mitochondrial [K02946]
  mRpS11 (114353228): uncharacterized protein LOC114353228 [K02948]
  114364183: uncharacterized protein LOC114364183 [K02948]
  mRpS12 (114356499): 40S ribosomal protein S12, mitochondrial [K02950]
  mRpS14 (114363293): 28S ribosomal protein S14, mitochondrial [K02954]
  bonsai (114358791): 28S ribosomal protein S15, mitochondrial [K02956]
  mRpS16 (114360213): probable 28S ribosomal protein S16, mitochondrial [K02959]
  mRpS17 (114357953): 28S ribosomal protein S17, mitochondrial [K02961]
  mRpS18A (114357518): 28S ribosomal protein S18a, mitochondrial [K02963]
  114366315: 28S ribosomal protein S18c, mitochondrial-like [K02963]
  114366318: 28S ribosomal protein S18c, mitochondrial-like [K02963]
  mRpS21 (114359715): 28S ribosomal protein S21, mitochondrial [K02970]
  mRpS18B (114353373): 28S ribosomal protein S18b, mitochondrial [K16174]
  mRpS22 (114366538): 28S ribosomal protein S22, mitochondrial [K17401]
  mRpS23 (114365588): probable 28S ribosomal protein S23, mitochondrial [K17402]
  mRpS24 (114358447): 28S ribosomal protein S24, mitochondrial [K17403]
  mRpS25 (114352280): probable 28S ribosomal protein S25, mitochondrial [K17404]
  mRpS26 (114352194): probable 28S ribosomal protein S26, mitochondrial [K17405]
  114366225: uncharacterized protein LOC114366225 [K17406]
  mRpS28 (114359988): 28S ribosomal protein S28, mitochondrial [K17407]
  mRpS29 (114353234): 28S ribosomal protein S29, mitochondrial [K17408]
  mRpS30 (114357847): 28S ribosomal protein S30, mitochondrial [K17409]
  mRpS31 (114359581): 28S ribosomal protein S31, mitochondrial [K17410]
  mRpS33 (114363160): 28S ribosomal protein S33, mitochondrial [K17411]
  mRpS34 (114357708): uncharacterized protein LOC114357708 [K17412]
  mRpS35 (114353261): 28S ribosomal protein S35, mitochondrial [K17413]
  114354658: uncharacterized protein LOC114354658 [K17414]
  114360818: uncharacterized protein LOC114360818 [K27290]
  114350218: uncharacterized protein LOC114350218 [K16830]
  114355243: protein PTCD3 homolog, mitochondrial [K17659]
  RpL3 (114352027): 60S ribosomal protein L3 [K02925]
  RpL4 (114353232): 60S ribosomal protein L4 [K02930]
  RpL5 (114364574): 60S ribosomal protein L5 [K02932]
  RpL6 (114360005): 60S ribosomal protein L6 [K02934]
  RpL7 (114354194): 60S ribosomal protein L7 [K02937]
  RpL7A (114358450): 60S ribosomal protein L7a [K02936]
  RpL8 (114354318): 60S ribosomal protein L8 [K02938]
  RpL9 (114356590): 60S ribosomal protein L9 [K02940]
  RpL10 (114365666): 60S ribosomal protein L10 [K02866]
  RpL10Ab (114363306): 60S ribosomal protein L10a [K02865]
  RpL11 (114358853): 60S ribosomal protein L11 [K02868]
  RpL12 (114356253): 60S ribosomal protein L12 [K02870]
  RpL13 (114349789): 60S ribosomal protein L13 [K02873]
  RpL13A (114354495): 60S ribosomal protein L13a [K02872]
  RpL14 (114366200): 60S ribosomal protein L14 [K02875]
  RpL15 (114353934): 60S ribosomal protein L15 [K02877]
  RpL17 (114359377): 60S ribosomal protein L17 isoform X1 [K02880]
  RpL18A (114359906): 60S ribosomal protein L18a [K02882]
  RpL19 (114356752): 60S ribosomal protein L19 [K02885]
  RpL21 (114361773): 60S ribosomal protein L21 [K02889]
  RpL22 (114357323): 60S ribosomal protein L22-like [K02891]
  RpL23 (114357410): 60S ribosomal protein L23 [K02894]
  RpL23A (114362876): 60S ribosomal protein L23a [K02893]
  RpL24-like (114357171): probable ribosome biogenesis protein RLP24 [K02896]
  RpL24 (114358559): 60S ribosomal protein L24 [K02896]
  RpL26 (114360510): 60S ribosomal protein L26 [K02898]
  RpL27 (114352302): 60S ribosomal protein L27 [K02901]
  RpL27A (114353886): 60S ribosomal protein L27a [K02900]
  RpL28 (114352223): 60S ribosomal protein L28 [K02903]
  RpL29 (114353819): 60S ribosomal protein L29 [K02905]
  RpL30 (114352764): 60S ribosomal protein L30 [K02908]
  RpL31 (114351137): 60S ribosomal protein L31 [K02910]
  RpL32 (114355787): 60S ribosomal protein L32 [K02912]
  RpL34 (114356788): 60S ribosomal protein L34-like [K02915]
  RpL35 (114360978): 60S ribosomal protein L35 [K02918]
  RpL35A (114357918): 60S ribosomal protein L35a [K02917]
  RpL36 (114359483): 60S ribosomal protein L36 [K02920]
  RpL37-1 (114351517): 60S ribosomal protein L37 [K02922]
  RpL37A (114353832): 60S ribosomal protein L37a [K02921]
  RpL38 (114357333): 60S ribosomal protein L38 [K02923]
  114353632: 60S ribosomal protein L39-like [K02924]
  RpL39 (114359797): 60S ribosomal protein L39 [K02924]
  RpL40 (114363453): ubiquitin-60S ribosomal protein L40 [K02927]
  RpL36A (114351801): 60S ribosomal protein L44 [K02929]
  RpLP0 (114363135): 60S acidic ribosomal protein P0 [K02941]
  RpLP1 (114363294): 60S acidic ribosomal protein P1 [K02942]
  RpLP2 (114357568): 60S acidic ribosomal protein P2 [K02943]
  mRpL1 (114362123): 39S ribosomal protein L1, mitochondrial [K02863]
  mRpL2 (114363852): 39S ribosomal protein L2, mitochondrial [K02886]
  mRpL3 (114363948): 39S ribosomal protein L3, mitochondrial [K02906]
  mRpL4 (114354453): 39S ribosomal protein L4, mitochondrial [K02926]
  mRpL9 (114352267): 39S ribosomal protein L9, mitochondrial [K02939]
  mRpL10 (114354420): 39S ribosomal protein L10, mitochondrial [K02864]
  mRpL11 (114363508): 39S ribosomal protein L11, mitochondrial [K02867]
  mRpL12 (114354434): 39S ribosomal protein L12, mitochondrial [K02935]
  mRpL13 (114357959): 39S ribosomal protein L13, mitochondrial [K02871]
  mRpL14 (114349662): 39S ribosomal protein L14, mitochondrial [K02874]
  mRpL15 (114354573): 39S ribosomal protein L15, mitochondrial [K02876]
  mRpL16 (114361700): 39S ribosomal protein L16, mitochondrial [K02878]
  mRpL17 (114349578): 39S ribosomal protein L17, mitochondrial [K02879]
  mRpL18 (114362694): 39S ribosomal protein L18, mitochondrial [K02881]
  mRpL19 (114364455): 39S ribosomal protein L19, mitochondrial [K02884]
  mRpL20 (114355194): 39S ribosomal protein L20, mitochondrial [K02887]
  mRpL21 (114349704): 39S ribosomal protein L21, mitochondrial [K02888]
  mRpL22 (114366212): 39S ribosomal protein L22, mitochondrial [K02890]
  mRpL23 (114363806): 39S ribosomal protein L23, mitochondrial [K02892]
  mRpL24 (114355831): probable 39S ribosomal protein L24, mitochondrial [K02895]
  114360877: probable 39S ribosomal protein L24, mitochondrial [K02895]
  mRpL27 (114361599): 39S ribosomal protein L27, mitochondrial [K02899]
  mRpL28 (114361177): 39S ribosomal protein L28, mitochondrial [K02902]
  mRpL30 (114364829): 39S ribosomal protein L30, mitochondrial [K02907]
  mRpL32 (114366697): 39S ribosomal protein L32, mitochondrial [K02911]
  mRpL33 (114363854): 39S ribosomal protein L33, mitochondrial [K02913]
  mRpL34 (114362105): 39S ribosomal protein L34, mitochondrial [K02914]
  mRpL35 (114351585): 39S ribosomal protein L35, mitochondrial [K02916]
  mRpL37 (114356382): 39S ribosomal protein L37, mitochondrial [K17418]
  mRpL38 (114363474): 39S ribosomal protein L38, mitochondrial [K17419]
  mRpL39 (114363169): 39S ribosomal protein L39, mitochondrial [K17420]
  mRpL40 (114353371): 39S ribosomal protein L40, mitochondrial [K17421]
  mRpL41 (114360540): 39S ribosomal protein L41, mitochondrial [K17422]
  114355582: 39S ribosomal protein L42, mitochondrial [K17423]
  mRpL43 (114359238): 39S ribosomal protein L43, mitochondrial [K17424]
  mRpL44 (114350905): 39S ribosomal protein L44, mitochondrial [K17425; EC 3.1.26.-]
  mRpL45 (114360291): probable 39S ribosomal protein L45, mitochondrial [K17426]
  mRpL46 (114356577): 39S ribosomal protein L46, mitochondrial [K17427]
  mRpL47 (114358524): 39S ribosomal protein L47, mitochondrial [K17428]
  mRpL48 (114363024): uncharacterized protein LOC114363024 [K17429]
  mRpL49 (114363863): probable 39S ribosomal protein L49, mitochondrial [K17430]
  mRpL50 (114366160): 39S ribosomal protein L50, mitochondrial [K17431]
  mRpL51 (114360141): 39S ribosomal protein L51, mitochondrial [K17432]
  mRpL52 (114360635): 39S ribosomal protein L52, mitochondrial [K17433]
  mRpL53 (114365727): 39S ribosomal protein L53, mitochondrial [K17434]
  mRpL54 (114355279): 39S ribosomal protein L54, mitochondrial [K17435]
  mRpL55 (114353729): 39S ribosomal protein L55, mitochondrial [K17436]
  114361939: uncharacterized protein LOC114361939 [K29076]
  114353549: peptidyl-tRNA hydrolase ICT1, mitochondrial [K15033; EC 3.1.1.29]
  CRIF (114362493): growth arrest and DNA damage-inducible proteins-interacting protein 1 [K29077]

Name of this pathway: Ribosome - Ostrinia furnacalis (Asian corn borer)
KEGG pathway ofu03010
Class: Genetic Information Processing > Translation
